Fatty acid biosynthesis in Tissierella creatinophila DSM 6911

Class: Lipid metabolism. Proteins placed by automatic annotation (unreviewed entries).

Member: beta-ketoacyl-[acyl-carrier-protein] synthase III (EC 2.3.1.180); branched-chain beta-ketoacyl-[acyl-carrier-protein] synthase (EC 2.3.1.300). Genes: fabH (TICRE_18910, A0A1U7M432)
  malonyl-[ACP] + acetyl-CoA + H(+) = 3-oxobutanoyl-[ACP] + CO2 + CoA [RHEA:12080]
  2-methylpropanoyl-CoA + malonyl-[ACP] + H(+) = 4-methyl-3-oxopentanoyl-[ACP] + CO2 + CoA [RHEA:42268]
  3-methylbutanoyl-CoA + malonyl-[ACP] + H(+) = 5-methyl-3-oxohexanoyl-[ACP] + CO2 + CoA [RHEA:42272]
  (2S)-2-methylbutanoyl-CoA + malonyl-[ACP] + H(+) = (4S)-4-methyl-3-oxohexanoyl-[ACP] + CO2 + CoA [RHEA:42276]
Member: 3-oxoacyl-[acyl-carrier-protein] reductase (EC 1.1.1.100). Genes: fabG_2 (TICRE_18880, A0A1U7M498)
  a (3R)-hydroxyacyl-[ACP] + NADP(+) = a 3-oxoacyl-[ACP] + NADPH + H(+) [RHEA:17397]
Member: beta-ketoacyl-[acyl-carrier-protein] synthase I (EC 2.3.1.41); beta-ketoacyl-[acyl-carrier-protein] synthase II (EC 2.3.1.179). Genes: fabF (TICRE_18860, A0A1U7M4E8)
  a fatty acyl-[ACP] + malonyl-[ACP] + H(+) = a 3-oxoacyl-[ACP] + holo-[ACP] + CO2 [RHEA:22836]
  (9Z)-hexadecenoyl-[ACP] + malonyl-[ACP] + H(+) = 3-oxo-(11Z)-octadecenoyl-[ACP] + holo-[ACP] + CO2 [RHEA:55040]
Other members. Genes: acpP_2 (TICRE_23310, A0A1U7M360), acpP_1 (TICRE_18870, A0A1U7M4C3), accB (TICRE_02170, A0A1U7M8P0)
